One subsystem of Lelliottia_amnigena_S13_bc13_testmultiplegenomes (TheMEMOLab/SalmonMicrobialGenomeAtlas_SMGA), a genome-scale metabolic model of Lelliottia amnigena: 13 reactions and 24 genes.
The model file names no subsystems; reactions are grouped by the subsystem or pathway that their identifiers have in BiGG, VMH, KEGG or MetaCyc, so a group may be only a fragment of its pathway.

1. Acetyl phosphate phosphohydrolase, EC 3.6.1.7
   H2O + Acetyl phosphate -> H+ + Phosphate + Acetate  (cytosol)
   Genes: Lelliottia_amnigena_S13_bc13__testmultiplegenomes.RAST.CDS.2227 or Lelliottia_amnigena_S13_bc13__testmultiplegenomes.RAST.CDS.5027

2. S lactaldehyde NAD plus oxidoreductase, EC 1.2.1.-, 1.2.1.21, 1.2.1.22
   H2O + NAD+ + L-Lactaldehyde <-> 2 H+ + NADH + L-Lactate  (cytosol)
   Genes: Lelliottia_amnigena_S13_bc13__testmultiplegenomes.RAST.CDS.3960 or (Lelliottia_amnigena_S13_bc13__testmultiplegenomes.RAST.CDS.1518 or Lelliottia_amnigena_S13_bc13__testmultiplegenomes.RAST.CDS.1520 or Lelliottia_amnigena_S13_bc13__testmultiplegenomes.RAST.CDS.1519) or Lelliottia_amnigena_S13_bc13__testmultiplegenomes.RAST.CDS.3685

3. S Lactate ferricytochrome c 2 oxidoreductase, EC 1.1.2.3
   L-Lactate + 2 Ferricytochrome c-553 <-> 2 H+ + Pyruvate + 2 Ferrocytochrome c-553  (cytosol)
   Genes: Lelliottia_amnigena_S13_bc13__testmultiplegenomes.RAST.CDS.3700

4. ATP pyruvate water phosphotransferase, EC 2.7.9.2
   ATP + H2O + Pyruvate -> 3 H+ + Phosphate + AMP + Phosphoenolpyruvate  (cytosol)
   Genes: Lelliottia_amnigena_S13_bc13__testmultiplegenomes.RAST.CDS.1876

5. phosphate oxaloacetate carboxy lyase adding phosphatephosphoenolpyruvate forming, EC 4.1.1.31
   H+ + Phosphate + Oxaloacetate <-> H2O + CO2 + Phosphoenolpyruvate  (cytosol)
   Genes: Lelliottia_amnigena_S13_bc13__testmultiplegenomes.RAST.CDS.4017

6. Acetyl CoA formate C acetyltransferase, EC 2.3.1.54
   Pyruvate + CoA -> Acetyl-CoA + Formate  (cytosol)
   Genes: Lelliottia_amnigena_S13_bc13__testmultiplegenomes.RAST.CDS.2413 or Lelliottia_amnigena_S13_bc13__testmultiplegenomes.RAST.CDS.2305 or Lelliottia_amnigena_S13_bc13__testmultiplegenomes.RAST.CDS.2306 or Lelliottia_amnigena_S13_bc13__testmultiplegenomes.RAST.CDS.4598 or Lelliottia_amnigena_S13_bc13__testmultiplegenomes.RAST.CDS.2412

7. acetyl CoA glyoxylate C acetyltransferase thioester hydrolysing carboxymethyl forming, EC 2.3.3.9, 4.1.3.2
   H2O + Acetyl-CoA + Glyoxylate -> H+ + CoA + L-Malate  (cytosol)
   Genes: Lelliottia_amnigena_S13_bc13__testmultiplegenomes.RAST.CDS.3596

8. S malate NAD plus oxidoreductase decarboxylating, EC 1.1.1.38, 1.1.1.39
   NAD+ + L-Malate -> CO2 + Pyruvate + NADH  (cytosol)
   Genes: Lelliottia_amnigena_S13_bc13__testmultiplegenomes.RAST.CDS.1304

9. Lactate NAD plus oxidoreductase, EC 1.1.1.28
   NAD+ + D-Lactate <-> H+ + Pyruvate + NADH  (cytosol)
   Genes: Lelliottia_amnigena_S13_bc13__testmultiplegenomes.RAST.CDS.1547 or Lelliottia_amnigena_S13_bc13__testmultiplegenomes.RAST.CDS.373

10. S Malate NADP plus oxidoreductaseoxaloacetate decarboxylating, EC 1.1.1.40
   NADP+ + L-Malate -> CO2 + Pyruvate + NADPH  (cytosol)
   Genes: Lelliottia_amnigena_S13_bc13__testmultiplegenomes.RAST.CDS.145 or Lelliottia_amnigena_S13_bc13__testmultiplegenomes.RAST.CDS.146

11. S Malate acceptor oxidoreductase, EC 1.1.5.4
   H+ + FAD + L-Malate <-> Oxaloacetate + FADH2  (cytosol)
   Genes: Lelliottia_amnigena_S13_bc13__testmultiplegenomes.RAST.CDS.313

12. S Lactoylglutathione hydrolase, EC 3.1.2.6
   H2O + lgt_S -> H+ + Reduced glutathione + D-Lactate  (cytosol)
   Genes: Lelliottia_amnigena_S13_bc13__testmultiplegenomes.RAST.CDS.2997

13. S Lactoylglutathione methylglyoxal lyase isomerizing, EC 4.4.1.5
   lgt_S <-> Reduced glutathione + Methylglyoxal  (cytosol)
   Genes: Lelliottia_amnigena_S13_bc13__testmultiplegenomes.RAST.CDS.1818

Genes: Lelliottia_amnigena_S13_bc13__testmultiplegenomes.RAST.CDS.3700, Lelliottia_amnigena_S13_bc13__testmultiplegenomes.RAST.CDS.1876, Lelliottia_amnigena_S13_bc13__testmultiplegenomes.RAST.CDS.2413, Lelliottia_amnigena_S13_bc13__testmultiplegenomes.RAST.CDS.2305, Lelliottia_amnigena_S13_bc13__testmultiplegenomes.RAST.CDS.2306, Lelliottia_amnigena_S13_bc13__testmultiplegenomes.RAST.CDS.4598, Lelliottia_amnigena_S13_bc13__testmultiplegenomes.RAST.CDS.2412, Lelliottia_amnigena_S13_bc13__testmultiplegenomes.RAST.CDS.1304, Lelliottia_amnigena_S13_bc13__testmultiplegenomes.RAST.CDS.145, Lelliottia_amnigena_S13_bc13__testmultiplegenomes.RAST.CDS.146, Lelliottia_amnigena_S13_bc13__testmultiplegenomes.RAST.CDS.2227, Lelliottia_amnigena_S13_bc13__testmultiplegenomes.RAST.CDS.5027, Lelliottia_amnigena_S13_bc13__testmultiplegenomes.RAST.CDS.4017, Lelliottia_amnigena_S13_bc13__testmultiplegenomes.RAST.CDS.3596, Lelliottia_amnigena_S13_bc13__testmultiplegenomes.RAST.CDS.1547, Lelliottia_amnigena_S13_bc13__testmultiplegenomes.RAST.CDS.373, Lelliottia_amnigena_S13_bc13__testmultiplegenomes.RAST.CDS.313, Lelliottia_amnigena_S13_bc13__testmultiplegenomes.RAST.CDS.3960, Lelliottia_amnigena_S13_bc13__testmultiplegenomes.RAST.CDS.1518, Lelliottia_amnigena_S13_bc13__testmultiplegenomes.RAST.CDS.1520, Lelliottia_amnigena_S13_bc13__testmultiplegenomes.RAST.CDS.1519, Lelliottia_amnigena_S13_bc13__testmultiplegenomes.RAST.CDS.3685, Lelliottia_amnigena_S13_bc13__testmultiplegenomes.RAST.CDS.2997, Lelliottia_amnigena_S13_bc13__testmultiplegenomes.RAST.CDS.1818

Subsystem: Pyruvate metabolism